Methionine and cysteine metabolism in Psychrobacter glaciei
Subsystem of Psychrobacter_glaciei_A27_bc71_testmultiplegenomes (TheMEMOLab/SalmonMicrobialGenomeAtlas_SMGA), a genome-scale metabolic model of Psychrobacter glaciei. It holds 18 reactions and 24 genes.

1. Methyltransferase (5MTHCYST)
   5 Methyltetrahydropteroyltri L glutamate + S-Adenosyl-L-homocysteine + H+ <=> S-Adenosyl-L-methionine + Tetrahydropteroyltri L glutamate  (cytosol)
   Genes: Psychrobacter_glaciei_A27_bc71__testmultiplegenomes.RAST.CDS.1985

2. Adenosylhomocysteinase (AHC)
   S-Adenosyl-L-homocysteine + H2O <=> Adenosine + L-homocysteine  (cytosol)
   Genes: Psychrobacter_glaciei_A27_bc71__testmultiplegenomes.RAST.CDS.1904

3. O-Acetyl-L-homoserine acetate-lyase (AHSERL3)
   O-Acetyl-L-homoserine + Reduced thioredoxin + thiosulfate(2-) <=> Acetate + H+ + L-homocysteine + Sulfite + Oxidized thioredoxin  (cytosol)
   Genes: Psychrobacter_glaciei_A27_bc71__testmultiplegenomes.RAST.CDS.1280 or Psychrobacter_glaciei_A27_bc71__testmultiplegenomes.RAST.CDS.2836

4. 5-MethyltetrahydrofolateL-homocysteine S-methyltransferase (METSr)
   5-Methyltetrahydrofolate + L-homocysteine <=> H+ + L-methionine + 5,6,7,8-Tetrahydrofolate  (cytosol)
   Genes: Psychrobacter_glaciei_A27_bc71__testmultiplegenomes.RAST.CDS.767 or Psychrobacter_glaciei_A27_bc71__testmultiplegenomes.RAST.CDS.766

5. Methionine Adenosyltransferase (METAT), EC 2.5.1.6
   ATP + H2O + L-methionine => S-Adenosyl-L-methionine + phosphate + Diphosphate  (cytosol)
   Genes: Psychrobacter_glaciei_A27_bc71__testmultiplegenomes.RAST.CDS.2189 or Psychrobacter_glaciei_A27_bc71__testmultiplegenomes.RAST.CDS.2190

6. L-methionine-S-oxide reductase, reversible (METSOXR1r)
   L-Methionine Sulfoxide + Reduced thioredoxin <=> H2O + L-methionine + Oxidized thioredoxin  (cytosol)
   Genes: (Psychrobacter_glaciei_A27_bc71__testmultiplegenomes.RAST.CDS.1879 or Psychrobacter_glaciei_A27_bc71__testmultiplegenomes.RAST.CDS.2882) or Psychrobacter_glaciei_A27_bc71__testmultiplegenomes.RAST.CDS.1880

7. 5 methyltetrahydropteroyltriglutamate homocysteine S methyltransferase (MTHPTGHM)
   5 Methyltetrahydropteroyltri L glutamate + L-homocysteine => L-methionine + Tetrahydropteroyltri L glutamate  (cytosol)
   Genes: Psychrobacter_glaciei_A27_bc71__testmultiplegenomes.RAST.CDS.1985

8. homoserine O-trans-acetylase (HSERTA), EC 2.3.1.31
   Acetyl-CoA + L-homoserine <=> O-Acetyl-L-homoserine + CoA  (cytosol)
   Genes: Psychrobacter_glaciei_A27_bc71__testmultiplegenomes.RAST.CDS.706

9. O-acetylhomoserine (thiol)-lyase (AHSERL2), EC 2.5.1.49
   O-Acetyl-L-homoserine + Hydrogen sulfide => Acetate + H+ + L-homocysteine  (cytosol)
   Genes: Psychrobacter_glaciei_A27_bc71__testmultiplegenomes.RAST.CDS.2836 or Psychrobacter_glaciei_A27_bc71__testmultiplegenomes.RAST.CDS.1280

10. phosphoadenylyl-sulfate reductase (glutaredoxin) (PAPSR2), EC 1.8.4.8
   glutaredoxin (reduced) + Phosphoadenosine phosphosulfate => glutaredoxin (oxidized) + 2 H+ + adenosine 3,5-bismonophosphate(4-) + Sulfite  (cytosol)
   Genes: Psychrobacter_glaciei_A27_bc71__testmultiplegenomes.RAST.CDS.1101

11. RE3009C
   Phosphoadenosine phosphosulfate + Reduced thioredoxin => 2 H+ + adenosine 3,5-bismonophosphate(4-) + Sulfite + Oxidized thioredoxin  (cytosol)
   Genes: Psychrobacter_glaciei_A27_bc71__testmultiplegenomes.RAST.CDS.1836 or Psychrobacter_glaciei_A27_bc71__testmultiplegenomes.RAST.CDS.2943

12. Serine acetyltransferase (EC 2.3.1.30) (SERATi)
   Acetyl-CoA + L-serine => O-Acetyl-L-serine + CoA  (cytosol)
   Genes: Psychrobacter_glaciei_A27_bc71__testmultiplegenomes.RAST.CDS.1572

13. cysteine synthase (CYSS), EC 2.5.1.47, 2.5.1.65
   O-Acetyl-L-serine + Hydrogen sulfide => Acetate + L-cysteine + H+  (cytosol)
   Genes: Psychrobacter_glaciei_A27_bc71__testmultiplegenomes.RAST.CDS.668

14. Cysteine Transaminase (CYSTA), EC 2.6.1.1, 2.6.1.3
   2-Oxoglutarate + L-cysteine <=> L-glutamate + 3-mercaptopyruvate  (cytosol)
   Genes: Psychrobacter_glaciei_A27_bc71__testmultiplegenomes.RAST.CDS.1947 or Psychrobacter_glaciei_A27_bc71__testmultiplegenomes.RAST.CDS.2311

15. O-succinylhomoserine lyase (L-cysteine) (SHSL1), EC 2.5.1.48
   L-cysteine + O-Succinyl-L-homoserine => L-cystathionine + H+ + Succinate  (cytosol)
   Genes: Psychrobacter_glaciei_A27_bc71__testmultiplegenomes.RAST.CDS.1280 or Psychrobacter_glaciei_A27_bc71__testmultiplegenomes.RAST.CDS.2836

16. cystathionine b-lyase (CYSTL), EC 4.4.1.8
   L-cystathionine + H2O => L-homocysteine + Ammonium + Pyruvate  (cytosol)
   Genes: Psychrobacter_glaciei_A27_bc71__testmultiplegenomes.RAST.CDS.174 or Psychrobacter_glaciei_A27_bc71__testmultiplegenomes.RAST.CDS.173

17. O-succinylhomoserine lyase (H2S), irreversible (SHSL2), EC 2.5.1.-, 2.5.1.48
   Hydrogen sulfide + O-Succinyl-L-homoserine => H+ + L-homocysteine + Succinate  (cytosol)
   Genes: Psychrobacter_glaciei_A27_bc71__testmultiplegenomes.RAST.CDS.2836 or Psychrobacter_glaciei_A27_bc71__testmultiplegenomes.RAST.CDS.1280

18. L-Serine Ammonia-Lyase Ec:4.3.1.17 (r0060)
   L-serine => Ammonium + Pyruvate  (cytosol)
   Genes: (Psychrobacter_glaciei_A27_bc71__testmultiplegenomes.RAST.CDS.1556 and Psychrobacter_glaciei_A27_bc71__testmultiplegenomes.RAST.CDS.1556) or (Psychrobacter_glaciei_A27_bc71__testmultiplegenomes.RAST.CDS.1928 or Psychrobacter_glaciei_A27_bc71__testmultiplegenomes.RAST.CDS.1929)